# Biosynthesis of unsaturated fatty acids - Sinorhizobium medicae
KEGG pathway smd01040
Organism: Sinorhizobium medicae (Prokaryotes > Bacteria > Alphaproteobacteria > Sinorhizobium)
Genes are placed on KEGG's reference pathway by orthology. The organism may not use every step.
Class: Metabolism > Lipid metabolism

Reactions
* Palmitoyl-CoA => Hexadecanoic acid. Palmitoyl-CoA + H2O <=> CoA + Hexadecanoic acid (R01274, EC 3.1.2.2, 3.1.2.20, 3.1.2.-). Catalysed by acyl-CoA thioesterase I: Smed_3073; acyl-CoA thioesterase II: Smed_3049; acyl-CoA thioesterase: Smed_1614.
